matairesinol biosynthesis

Organism: Zea mays CML322
Source: MaizeGDB_E2P2_CML322 E2P2 pathway table (computationally predicted pathway/genome database)

Identifier: PWY-5466
Pathway class: Lignan Biosynthesis
Linked pathways: (+)-pinoresinol -> sesamin biosynthesis; coniferyl alcohol -> phenylpropanoid biosynthesis
Evidence in the reference record: computational

Summary (from the reference record of this pathway):
General background: Lignans are a group of dimeric and/or oligomeric plant natural compounds of phenylpropanoid origin. They represent a structurally highly diverse compound class that is characterized by a 8,8'-linkage found in the C6-C3 dimers of coniferyl alcohol or other cinnamoyl alcohols although other interunit linkages (e.g. 8-5', 8-O-4) may also occur. Lignans and lignins are biosynthesized in two major branches which descend from the phenylpropanoid pathway. During the conquest of land this pathway has been substantially advanced with consequences for derivative biosyntheses such as for lignins/lignans, hydrolyzable and condensed tannins and flavonoids. Lignans are widespread among the plant kingdom but have not been found in aquatic plants such as algae indicating their crucial contribution to adaptation and fitness of terrestrial plants [PMID 11423139]. The structural biopolymers lignins and lignans accomplish different tasks in plants, lignins are involved in structural support and lignans have been attributed to protection and defense as their primary physiological functions. Taken together lignins and lignans count for about 30% of carbon in vascular plants. Beside their recognized functions as defense compounds in plants some lignans have attracted the attention of scientists because of their application in medicine and human health. Lignans possess most effective health protective and curative properties and have been employed as antioxidants [PMID 14995053], anti-carcinogenic agents [PMID 10800470] [PMID 16311631] and phytoestrogens [PMID 15377220]. Lignans can be subdivided into several structural subfamilies. The matairesinol pathway is an excellent example for a pathway that not only contains several types of lignans but also gives rise to other lignan subfamilies. (+)-pinoresinol (a furofuran) is sequentially converted to (+)-lariciresinol (a benzylaryltetrahydrofuran), (-)-secoisolariciresinol (a dibenzylbutane) and (-)-matairesinol (a dibenzylbutyrolactone) which is an intermediate in the biosynthetic route towards podophyllotoxin (an aryltetrahydronaphthalene) (compare 6-methoxypodophyllotoxin biosynthesis). About the pathway: Most lignans are optically active which results from the stereo-specific linkage that builds the various dimers. The unique protein that mediates the regio- and stereospecificity of bimolecular phenoxy radical coupling to generate oligomeric lignans and polymeric lignins has been identified and characterized [PMID 8994027]. It could be demonstrated that this protein forms a multigene family in plants [PMID 12359517] which are not limited to the formation of lignans but has been found to be involved in other biosyntheses of various phenolics employing corresponding radicals. The protein named 'dirigent protein' (DP) does not express any catalytic activity and serves only to bind and orientate the coniferyl alcohol-derived free radicals [PMID 10859176] [PMID 16023845]. The first step of the biosynthesis therefore includes two proteins, one enzyme which may be a unspecific oxidase and/or laccase and the dirigent protein mediating the radical-radical coupling with two coniferyl alcohol radical substrates [PMID 12135368] [PMID 14992596]. Two distinct enzyme classes of (+)-pinoresinol/(+)-lariciresinol reductase (PLR) have been identified that catalyze the second step in the matairesinol biosynthesis. Those enzymes are bifunctional and catalyze the enantioselective reduction of (+)-pinoresinol and (+)-lariciresinol towards (-)-secoisolaricinol as discovered in Forsythia [PMID 8910615] - left branch of the pathway- or engenders the formation of the opposite enantiomer (+)-secoisolariciresinol from (-)-pinoresinol and (-)-lariciresinol intermediates as demonstrated in western red cedar [PMID 9872995] - right branch of the pathway. Those enantiospecific enzymes have also been found in different species of the same genus [PMID 15949826]. Another bifunctional enzyme, i.e. (-)-secoisolariciresinol dehydrogenase (SDH) affords the formation of (-)-matairesinol [PMID 2037574] via the stable intermediate (-)-lactol [PMID 11278426]. The reaction mechanism was investigated in detail by means of the crystallized protein and it was shown that a catalytic triad with a strictly conserved tyrosine residue [PMID 15653677] was essential for catalytic activity [PMID 16493463].

Steps:
1. 2 coniferyl alcohol + hydrogen peroxide => 2 coniferyl alcohol radical + 2 H2O (EC 1.11.1.7; RXN-17352)
   enzyme: peroxidase, encoded by Zm00025ab001940, Zm00025ab004880, Zm00025ab010480, Zm00025ab010490, Zm00025ab010510, Zm00025ab010520, Zm00025ab010770, Zm00025ab019040, Zm00025ab019050, Zm00025ab019060, Zm00025ab019070, Zm00025ab021740, Zm00025ab022910, Zm00025ab025020, Zm00025ab026480, Zm00025ab026670, Zm00025ab038240, Zm00025ab044880, Zm00025ab044890, Zm00025ab048980, Zm00025ab059800, Zm00025ab059820, Zm00025ab069450, Zm00025ab069860, Zm00025ab078020, Zm00025ab078030, Zm00025ab078040, Zm00025ab078050, Zm00025ab078060, Zm00025ab078080, Zm00025ab082680, Zm00025ab085280, Zm00025ab091000, Zm00025ab098810, Zm00025ab105870, Zm00025ab113550, Zm00025ab113590, Zm00025ab113600, Zm00025ab114870, Zm00025ab114890, Zm00025ab121380, Zm00025ab132150, Zm00025ab132460, Zm00025ab133800, Zm00025ab133810, Zm00025ab133830, Zm00025ab134920, Zm00025ab134940, Zm00025ab143590, Zm00025ab145290, Zm00025ab145300, Zm00025ab156600, Zm00025ab163150, Zm00025ab175030, Zm00025ab187680, Zm00025ab202330, Zm00025ab202760, Zm00025ab202770, Zm00025ab212820, Zm00025ab215800, Zm00025ab222470, Zm00025ab231020, Zm00025ab232990, Zm00025ab233910, Zm00025ab234990, Zm00025ab235030, Zm00025ab235040, Zm00025ab235060, Zm00025ab248160, Zm00025ab248170, Zm00025ab248190, Zm00025ab248210, Zm00025ab250450, Zm00025ab261750, Zm00025ab264780, Zm00025ab271410, Zm00025ab276200, Zm00025ab287630, Zm00025ab291920, Zm00025ab292340, Zm00025ab292990, Zm00025ab293340, Zm00025ab293350, Zm00025ab295150, Zm00025ab303010, Zm00025ab303020, Zm00025ab309330, Zm00025ab309340, Zm00025ab309350, Zm00025ab309360, Zm00025ab316030, Zm00025ab325400, Zm00025ab327810, Zm00025ab327890, Zm00025ab334140, Zm00025ab338190, Zm00025ab341300, Zm00025ab341310, Zm00025ab341320, Zm00025ab341330, Zm00025ab341350, Zm00025ab341360, Zm00025ab342930, Zm00025ab342940, Zm00025ab342950, Zm00025ab342970, Zm00025ab344550, Zm00025ab345480, Zm00025ab345760, Zm00025ab345770, Zm00025ab350920, Zm00025ab352970, Zm00025ab353010, Zm00025ab354860, Zm00025ab360700, Zm00025ab362180, Zm00025ab363740, Zm00025ab368420, Zm00025ab368430, Zm00025ab395670, Zm00025ab395680, Zm00025ab397240, Zm00025ab398500, Zm00025ab398530, Zm00025ab398540, Zm00025ab405570, Zm00025ab405590, Zm00025ab408720, Zm00025ab410290, Zm00025ab414630, Zm00025ab418940, Zm00025ab422360, Zm00025ab426550, Zm00025ab428340, Zm00025ab434130, Zm00025ab434140, Zm00025ab434150, Zm00025ab434170, Zm00025ab434260, Zm00025ab434280, Zm00025ab434290, Zm00025ab439470, Zm00025ab442830, Zm00025ab448670, Zm00025ab451890, Zm00025ab451900
2. 4 coniferyl alcohol + dioxygen => 4 coniferyl alcohol radical + 2 H2O (EC 1.10.3.2; RXN-17351)
   enzyme: laccase, encoded by Zm00025ab012950, Zm00025ab014760, Zm00025ab117750, Zm00025ab117760, Zm00025ab118610, Zm00025ab130990, Zm00025ab153170, Zm00025ab153180, Zm00025ab153580, Zm00025ab153620, Zm00025ab153630, Zm00025ab154550, Zm00025ab171230, Zm00025ab172240, Zm00025ab174880, Zm00025ab201950, Zm00025ab202660, Zm00025ab261030, Zm00025ab265480, Zm00025ab300870, Zm00025ab309120, Zm00025ab322640, Zm00025ab351520, Zm00025ab381700, Zm00025ab382380, Zm00025ab424200, Zm00025ab448960
3. 2 coniferyl alcohol radical => (+)-pinoresinol (EC 1.10.3.-; RXN-8677)
   no enzyme is linked to this step in the database
   follows step 1
4. H+ + (+)-pinoresinol + NADPH => (+)-lariciresinol + NADP+ (EC 1.23.1.1; RXN-8678)
   enzyme: (+)-pinoresinol reductase, encoded by Zm00025ab099690, Zm00025ab128590, Zm00025ab142940, Zm00025ab179080, Zm00025ab332080, Zm00025ab352710, Zm00025ab427880
5. (+)-lariciresinol + NADPH + H+ => (-)-secoisolariciresinol + NADP+ (EC 1.23.1.2; RXN-8679)
   enzyme: (+)-lariciresinol reductase, encoded by Zm00025ab099690, Zm00025ab128590, Zm00025ab179080, Zm00025ab332080
6. (-)-secoisolariciresinol + NAD+ => H+ + (3R,4R)-3,4-bis(4-hydroxy-3-methoxybenzyl)tetrahydro-2-furanol + NADH (EC 1.1.1; RXN-8680)
   no enzyme is linked to this step in the database
7. (3R,4R)-3,4-bis(4-hydroxy-3-methoxybenzyl)tetrahydro-2-furanol + NAD+ => H+ + (-)-matairesinol + NADH (EC 1.1.1.-; RXN-8681)
   no enzyme is linked to this step in the database
8. 2 coniferyl alcohol radical => (-)-pinoresinol (RXN-17353)
   no enzyme is linked to this step in the database
   follows step 2, 1
9. (-)-pinoresinol + NADPH + H+ => (-)-lariciresinol + NADP+ (EC 1.23.1.3; RXN-8683)
   enzyme: (-)-pinoresinol reductase, encoded by Zm00025ab112130, Zm00025ab164150, Zm00025ab352710, Zm00025ab383740, Zm00025ab427880
10. (-)-lariciresinol + NADPH + H+ => (+)-secoisolariciresinol + NADP+ (EC 1.23.1.4; RXN-8684)
   enzyme: (-)-lariciresinol reductase, encoded by Zm00025ab112130, Zm00025ab142940

Genes (183): Zm00025ab001940, Zm00025ab004880, Zm00025ab010480, Zm00025ab010490, Zm00025ab010510, Zm00025ab010520, Zm00025ab010770, Zm00025ab019040, Zm00025ab019050, Zm00025ab019060, Zm00025ab019070, Zm00025ab021740, Zm00025ab022910, Zm00025ab025020, Zm00025ab026480, Zm00025ab026670, Zm00025ab038240, Zm00025ab044880, Zm00025ab044890, Zm00025ab048980, Zm00025ab059800, Zm00025ab059820, Zm00025ab069450, Zm00025ab069860, Zm00025ab078020, Zm00025ab078030, Zm00025ab078040, Zm00025ab078050, Zm00025ab078060, Zm00025ab078080, Zm00025ab082680, Zm00025ab085280, Zm00025ab091000, Zm00025ab098810, Zm00025ab105870, Zm00025ab113550, Zm00025ab113590, Zm00025ab113600, Zm00025ab114870, Zm00025ab114890, Zm00025ab121380, Zm00025ab132150, Zm00025ab132460, Zm00025ab133800, Zm00025ab133810, Zm00025ab133830, Zm00025ab134920, Zm00025ab134940, Zm00025ab143590, Zm00025ab145290, Zm00025ab145300, Zm00025ab156600, Zm00025ab163150, Zm00025ab175030, Zm00025ab187680, Zm00025ab202330, Zm00025ab202760, Zm00025ab202770, Zm00025ab212820, Zm00025ab215800, Zm00025ab222470, Zm00025ab231020, Zm00025ab232990, Zm00025ab233910, Zm00025ab234990, Zm00025ab235030, Zm00025ab235040, Zm00025ab235060, Zm00025ab248160, Zm00025ab248170, Zm00025ab248190, Zm00025ab248210, Zm00025ab250450, Zm00025ab261750, Zm00025ab264780, Zm00025ab271410, Zm00025ab276200, Zm00025ab287630, Zm00025ab291920, Zm00025ab292340, Zm00025ab292990, Zm00025ab293340, Zm00025ab293350, Zm00025ab295150, Zm00025ab303010, Zm00025ab303020, Zm00025ab309330, Zm00025ab309340, Zm00025ab309350, Zm00025ab309360, Zm00025ab316030, Zm00025ab325400, Zm00025ab327810, Zm00025ab327890, Zm00025ab334140, Zm00025ab338190, Zm00025ab341300, Zm00025ab341310, Zm00025ab341320, Zm00025ab341330, Zm00025ab341350, Zm00025ab341360, Zm00025ab342930, Zm00025ab342940, Zm00025ab342950, Zm00025ab342970, Zm00025ab344550, Zm00025ab345480, Zm00025ab345760, Zm00025ab345770, Zm00025ab350920, Zm00025ab352970, Zm00025ab353010, Zm00025ab354860, Zm00025ab360700, Zm00025ab362180, Zm00025ab363740, Zm00025ab368420, Zm00025ab368430, Zm00025ab395670, Zm00025ab395680, Zm00025ab397240, Zm00025ab398500, Zm00025ab398530, Zm00025ab398540, Zm00025ab405570, Zm00025ab405590, Zm00025ab408720, Zm00025ab410290, Zm00025ab414630, Zm00025ab418940, Zm00025ab422360, Zm00025ab426550, Zm00025ab428340, Zm00025ab434130, Zm00025ab434140, Zm00025ab434150, Zm00025ab434170, Zm00025ab434260, Zm00025ab434280, Zm00025ab434290, Zm00025ab439470, Zm00025ab442830, Zm00025ab448670, Zm00025ab451890, Zm00025ab451900, Zm00025ab012950, Zm00025ab014760, Zm00025ab117750, Zm00025ab117760, Zm00025ab118610, Zm00025ab130990, Zm00025ab153170, Zm00025ab153180, Zm00025ab153580, Zm00025ab153620, Zm00025ab153630, Zm00025ab154550, Zm00025ab171230, Zm00025ab172240, Zm00025ab174880, Zm00025ab201950, Zm00025ab202660, Zm00025ab261030, Zm00025ab265480, Zm00025ab300870, Zm00025ab309120, Zm00025ab322640, Zm00025ab351520, Zm00025ab381700, Zm00025ab382380, Zm00025ab424200, Zm00025ab448960, Zm00025ab099690, Zm00025ab128590, Zm00025ab142940, Zm00025ab179080, Zm00025ab332080, Zm00025ab352710, Zm00025ab427880, Zm00025ab112130, Zm00025ab164150, Zm00025ab383740
